Polypeptide chain elongation in Falsiruegeria litorea R37

Class: Protein biosynthesis. Proteins placed by automatic annotation (unreviewed entries).

Other members. Genes: efp (TRL7639_03082, A0A1Y5T9R1)
